Pathway: Other glycan degradation - Halioglobus maricola
KEGG pathway halc00511
Organism: Halioglobus maricola (Prokaryotes > Bacteria > other Gammaproteobacteria > Halioglobus)
Derived from the reference map by orthology, which does not show that the pathway is active here.
Class: Metabolism > Glycan biosynthesis and metabolism

Genes:
* EY643_07140: exo-alpha-sialidase [K01186; EC 3.2.1.18]
* EY643_14740: beta-hexosaminidase [K12373; EC 3.2.1.52]
